Organism: Helianthus annuus
Source: SunflowerCyc enzyme list, placed on PMN pathways by enzyme name (computationally predicted pathway/genome database)

Reactions in order:
1. a tetrahydrofolate + n-1 H2O => 5,6,7,8-tetrahydrofolate + n-1 L-glutamate (EC 3.4.19.9)
   enzyme: Folatepolyglutamate(n), encoded by HanXRQChr15g0495171
   follows step 2
2. a folylpolyglutamate(n) + L-glutamate + ATP => a folylpolyglutamate(n) + phosphate + ADP (EC 6.3.2.17)
   enzyme: Tetrahydrofolate synthase, encoded by HanXRQChr09g0247031, HanXRQChr02g0039031, HanXRQChr08g0221221, HanXRQChr10g0298631

Genes (5): HanXRQChr15g0495171, HanXRQChr09g0247031, HanXRQChr02g0039031, HanXRQChr08g0221221, HanXRQChr10g0298631

This is the pathway folate polyglutamylation II

Identifier: PWY-2161B-PMN
Pathway class: Folate Biosynthesis
Linked pathways: tetrahydrofolate biosynthesis II

Summary (from the reference record of this pathway):
General background: Folates represent key compounds involved in one-carbon metabolism including the biosynthesis of methionine, purines, thymidylate and panthotenate [PMID 11337394]. In general, tetrahydrofolates have a γ-linked polyglutamyl tail with up to seven residues linked to the first glutamate which are subject to ongoing synthesis and turnover [PMID 11960743]. The polyglutamyl tail has been discussed as critical pre-condition for enzyme activity; whereas in contrast to that most carriers prefer monoglutamates [PMID 11310973] About the pathway: There are two enzymes involved in this pathway, the folylpolyglutamate synthase that catalyzes the conversion of folates to polyglutamates and the γ-glutamyl hydrolase (also referred to as pteroyl-γ-glutamyl hydrolase that catalyzes the opposite reaction. Both folypolylglutamate synthase and γ-glutamyl hydrolase exist in Arabidopsis as small gene families. Three cDNA's encoded for folylpolyglutamate synthetase activity (FPGS) but did not exhibit any dihydrofolate synthetase activity (DHFS). The FPGS in generating the polyglutamylated isoforms prevent the transport of unconjugated tetrahydrofolates and process their cell-compartment-dependent biosynthesis [PMID 11752472]. The γ-glutamyl hydrolase has been shown to exist in Arabidopsis in a small family of genes that are tandemly arranged on chromosome 1. Two out of those three genes encoding for the hydrolase have been recombinant expressed and partially characterized in E. coli. They differ in terms of their cleavage pattern indicating that they may complement each other in hydrolyzing the polyglutamyl tail in vivo [PMID 15961386]. It is also interesting to notice the finding that folate deglutamylation may occur extracellularly in plants although the physiological meaning remains to be determined [PMID 8912628].
